A KEGG organism pathway
Organism: Neoasaia chiangmaiensis (Prokaryotes > Bacteria > Alphaproteobacteria > Neoasaia)
Projected from a reference pathway through KEGG orthologs, so not all of it need apply to this organism.

Reaction sequence 1:
Step 1: Phosphoenolpyruvate + D-Erythrose 4-phosphate => 2-Dehydro-3-deoxy-D-arabino-heptonate 7-phosphate. Phosphoenolpyruvate + D-Erythrose 4-phosphate + H2O <=> 2-Dehydro-3-deoxy-D-arabino-heptonate 7-phosphate + Orthophosphate (R01826, EC 2.5.1.54). Catalysed by 3-deoxy-7-phosphoheptulonate synthase: A0U93_03785.
Step 2: 2-Dehydro-3-deoxy-D-arabino-heptonate 7-phosphate => 3-Dehydroquinate. 2-Dehydro-3-deoxy-D-arabino-heptonate 7-phosphate <=> 3-Dehydroquinate + Orthophosphate (R03083, EC 4.2.3.4). Catalysed by shikimate kinase / 3-dehydroquinate synthase: A0U93_10705.
Step 3: 3-Dehydroquinate <=> 3-Dehydroshikimate. 3-Dehydroquinate <=> 3-Dehydroshikimate + H2O (R03084, EC 4.2.1.10). Catalysed by 3-dehydroquinate dehydratase II: A0U93_14680.
Step 4: 3-Dehydroshikimate <=> Shikimate. Shikimate + NADP+ <=> 3-Dehydroshikimate + NADPH + H+ (R02413, EC 1.1.1.25). Catalysed by shikimate dehydrogenase: A0U93_02520, A0U93_07695.
Step 5: Shikimate => Shikimate 3-phosphate. ATP + Shikimate <=> ADP + Shikimate 3-phosphate (R02412, EC 2.7.1.71). Catalysed by shikimate kinase / 3-dehydroquinate synthase: A0U93_10705.
Step 6: Shikimate 3-phosphate <=> 5-O-(1-Carboxyvinyl)-3-phosphoshikimate. Phosphoenolpyruvate + Shikimate 3-phosphate <=> Orthophosphate + 5-O-(1-Carboxyvinyl)-3-phosphoshikimate (R03460, EC 2.5.1.19). Catalysed by 3-phosphoshikimate 1-carboxyvinyltransferase: A0U93_15005.
Step 7: 5-O-(1-Carboxyvinyl)-3-phosphoshikimate => Chorismate. 5-O-(1-Carboxyvinyl)-3-phosphoshikimate <=> Chorismate + Orthophosphate (R01714, EC 4.2.3.5). Catalysed by chorismate synthase: A0U93_04140.

Reaction sequence 2:
Step 1: Chorismate => Anthranilate. Chorismate + Ammonia <=> Anthranilate + Pyruvate + H2O (R00985, EC 4.1.3.27). Catalysed by anthranilate synthase component I: A0U93_04670; anthranilate synthase component II: A0U93_04665. Alternatively: Chorismate + L-Glutamine <=> Anthranilate + Pyruvate + L-Glutamate (R00986, EC 4.1.3.27). Catalysed by anthranilate synthase component I: A0U93_04670; anthranilate synthase component II: A0U93_04665.
Step 2: Anthranilate <=> N-(5-Phospho-D-ribosyl)anthranilate. N-(5-Phospho-D-ribosyl)anthranilate + Diphosphate <=> Anthranilate + 5-Phospho-alpha-D-ribose 1-diphosphate (R01073, EC 2.4.2.18). Catalysed by anthranilate phosphoribosyltransferase: A0U93_04660.
Step 3: N-(5-Phospho-D-ribosyl)anthranilate <=> 1-(2-Carboxyphenylamino)-1-deoxy-D-ribulose 5-phosphate (R03509, EC 5.3.1.24). Catalysed by phosphoribosylanthranilate isomerase: A0U93_06740.
Step 4: 1-(2-Carboxyphenylamino)-1-deoxy-D-ribulose 5-phosphate <=> Indoleglycerol phosphate. 1-(2-Carboxyphenylamino)-1-deoxy-D-ribulose 5-phosphate <=> Indoleglycerol phosphate + CO2 + H2O (R03508, EC 4.1.1.48). Catalysed by indole-3-glycerol phosphate synthase: A0U93_04655.
Step 5: Indoleglycerol phosphate <=> L-Tryptophan. L-Serine + Indoleglycerol phosphate <=> L-Tryptophan + D-Glyceraldehyde 3-phosphate + H2O (R02722, EC 4.2.1.20). Catalysed by tryptophan synthase alpha chain: trpA (A0U93_08640); tryptophan synthase beta chain: A0U93_08635.

Reaction sequence 3:
Step 1: Chorismate <=> Prephenate (R01715, EC 5.4.99.5). Catalysed by chorismate mutase: A0U93_04070.
Step 2: Prephenate => Phenylpyruvate. Prephenate <=> Phenylpyruvate + H2O + CO2 (R01373, EC 4.2.1.51). Catalysed by prephenate dehydratase: A0U93_03125.
Step 3: Phenylpyruvate <=> L-Phenylalanine. L-Phenylalanine + 2-Oxoglutarate <=> Phenylpyruvate + L-Glutamate (R00694, EC 2.6.1.1, 2.6.1.9). Catalysed by aspartate aminotransferase: A0U93_13620, A0U93_13625; histidinol-phosphate aminotransferase: A0U93_04860, A0U93_06465, A0U93_11920.

Further reactions:
Prephenate <=> 3-(4-Hydroxyphenyl)pyruvate. Prephenate + NAD+ <=> 3-(4-Hydroxyphenyl)pyruvate + CO2 + NADH + H+ (R01728, EC 1.3.1.12). Catalysed by cyclohexadieny/prephenate dehydrogenase: A0U93_07580.
3-(4-Hydroxyphenyl)pyruvate <=> L-Tyrosine. L-Tyrosine + 2-Oxoglutarate <=> 3-(4-Hydroxyphenyl)pyruvate + L-Glutamate (R00734, EC 2.6.1.1, 2.6.1.9). Catalysed by aspartate aminotransferase: A0U93_13620, A0U93_13625; histidinol-phosphate aminotransferase: A0U93_04860, A0U93_06465, A0U93_11920.
L-Arogenate => L-Tyrosine. L-Arogenate + NAD+ <=> L-Tyrosine + CO2 + NADH + H+ (R00732, EC 1.3.1.43). Catalysed by cyclohexadieny/prephenate dehydrogenase: A0U93_07580.
L-Arogenate => L-Phenylalanine. L-Arogenate <=> L-Phenylalanine + H2O + CO2 (R00691, EC 4.2.1.51). Catalysed by prephenate dehydratase: A0U93_03125.
Indoleglycerol phosphate <=> Indole. Indoleglycerol phosphate <=> Indole + D-Glyceraldehyde 3-phosphate (R02340, EC 4.2.1.20). Catalysed by tryptophan synthase alpha chain: trpA; tryptophan synthase beta chain: A0U93_08635.
Indole => L-Tryptophan. L-Serine + Indole <=> L-Tryptophan + H2O (R00674, EC 4.2.1.20). Catalysed by tryptophan synthase alpha chain: trpA; tryptophan synthase beta chain: A0U93_08635.

Name of this pathway: Phenylalanine, tyrosine and tryptophan biosynthesis - Neoasaia chiangmaiensis
KEGG pathway nch00400
Class: Metabolism > Amino acid metabolism

Modules complete in this genome:
Shikimate pathway, phosphoenolpyruvate + erythrose-4P => chorismate (M00022)
Tryptophan biosynthesis, chorismate => tryptophan (M00023)
